MapMan bin: Photosynthesis > photophosphorylation > photosystem II > PS-II complex > component PsbZ
Species: Oryza sativa ssp. japonica
Database: MapMan bin assignment (PLAZA 5.0)
Identifier: 1.1.1.2.14
Parent bin: Photosynthesis > photophosphorylation > photosystem II > PS-II complex

Genes assigned to this bin (1):
- Os12g0504050
